AGORA2 Lachnospiraceae nov ERR1022380: Glycerophospholipid metabolism (part 1 of 2)
Organism: Lachnospiraceae nov ERR1022380
137 reactions and 30 genes.
Reactions are grouped by the subsystem they have in other AGORA2 strains.

1. 14-methyl-hexa-decanoyl-ACP[acyl-carrier-protein] transferase, EC 2.3.1.180
   14-methyl-hexa-decanoyl-ACP + CoA <=> acyl carrier protein + fa12coa,Anteiso-C17:0 CoA Anteisoheptadecanoyl-CoA  (cytoplasm)
   Genes: ERR1022380.contigs.RAST.CDS.3455

2. 2-methylbutanoyl-CoA[acyl-carrier-protein] transferase, EC 2.3.1.180
   2-methylbutanoyl-CoA(4-) + acyl carrier protein <=> 2-methylbutanoyl-ACP,2-methylbutyryl-ACP + CoA  (cytoplasm)
   Genes: ERR1022380.contigs.RAST.CDS.3455

3. 12-methyl-tetra-decanoyl-ACP[acyl-carrier-protein] transferase, EC 2.3.1.180
   12-methyl-tetra-decanoyl-ACP + CoA <=> acyl carrier protein + fa4coa,Anteiso-C15:0 CoA Anteisopentadecanoyl-CoA  (cytoplasm)
   Genes: ERR1022380.contigs.RAST.CDS.3455

4. 2-methylpropionyl-CoA[acyl-carrier-protein] transferase, EC 2.3.1.180
   acyl carrier protein + isobutyryl-CoA(4-) <=> 2-methylpropionyl-ACP,isobutyryl-ACP + CoA  (cytoplasm)
   Genes: ERR1022380.contigs.RAST.CDS.3455

5. 14-methyl-pentadecanoyl-ACP[acyl-carrier-protein] transferase, EC 2.3.1.180
   14-methyl-pentadecanoyl-ACP + CoA <=> acyl carrier protein + fa6coa,Iso-C16:0 CoA Isohexadecanoyl-CoA  (cytoplasm)
   Genes: ERR1022380.contigs.RAST.CDS.3455

6. 15-methyl-hexa-decanoyl-ACP[acyl-carrier-protein] transferase, EC 2.3.1.180
   15-methyl-hexa-decanoyl-ACP + CoA <=> acyl carrier protein + fa11coa, Iso-C17:0 CoA Isoheptadecanoyl-CoA  (cytoplasm)
   Genes: ERR1022380.contigs.RAST.CDS.3455

7. 13-methyl-tetra-decanoyl-ACP[acyl-carrier-protein] transferase, EC 2.3.1.180
   13-methyl-tetra-decanoyl-ACP + CoA <=> acyl carrier protein + fa3coa,Iso-C15:0 CoA Isopentadecanoyl-CoA  (cytoplasm)
   Genes: ERR1022380.contigs.RAST.CDS.3455

8. 12-methyl-tridecanoyl-ACP[acyl-carrier-protein] transferase, EC 2.3.1.180
   12-methyl-tridecanoyl-ACP + CoA <=> acyl carrier protein + fa1coa,Iso-C14:0 CoA Isotetradecanoyl-CoA  (cytoplasm)
   Genes: ERR1022380.contigs.RAST.CDS.3455

9. 3-methylbutanoyl-CoA[acyl-carrier-protein] transferase, EC 2.3.1.180
   acyl carrier protein + Isovaleryl-CoA <=> 3-methylbutanoyl-ACP,isovaleryl-ACP + CoA  (cytoplasm)
   Genes: ERR1022380.contigs.RAST.CDS.3455

10. hexadecanoyl-ACP[acyl-carrier-protein] transferase, EC 2.3.1.180
   CoA + Palmitoyl-ACP (n-C16:0ACP) <=> acyl carrier protein + Palmitoyl-CoA (n-C16:0CoA)  (cytoplasm)
   Genes: ERR1022380.contigs.RAST.CDS.3455

11. stearyl-ACP[acyl-carrier-protein] transferase, EC 2.3.1.180
   CoA + Octadecanoyl-ACP (n-C18:0ACP) <=> acyl carrier protein + Stearoyl-CoA (n-C18:0CoA)  (cytoplasm)
   Genes: ERR1022380.contigs.RAST.CDS.3455

12. tetradecanoyl-ACP[acyl-carrier-protein] transferase, EC 2.3.1.180
   CoA + Myristoyl-ACP (n-C14:0ACP) <=> acyl carrier protein + Tetradecanoyl-CoA (n-C14:0CoA)  (cytoplasm)
   Genes: ERR1022380.contigs.RAST.CDS.3455

13. myristoyl-1-acylglycerol-3-phosphate O-acyltransferase, EC 2.3.1.51
   1-tetradecanoyl-sn-glycerol 3-phosphate + Tetradecanoyl-CoA (n-C14:0CoA) => CoA + 1,2-ditetradecanoyl-sn-glycerol 3-phosphate  (cytoplasm)
   Genes: ERR1022380.contigs.RAST.CDS.825 or ERR1022380.contigs.RAST.CDS.1584

14. CDP-diacylglycerol synthetase (n-C14:0), EC 2.7.7.41
   CTP + H+ + 1,2-ditetradecanoyl-sn-glycerol 3-phosphate => CDP-1,2-ditetradecanoylglycerol + Diphosphate  (cytoplasm)
   Genes: ERR1022380.contigs.RAST.CDS.3900

15. Phosphatidylglycerol synthase (n-C14:0), EC 2.7.8.5
   CDP-1,2-ditetradecanoylglycerol + Glycerol 3-phosphate => CMP + H+ + Phosphatidylglycerophosphate (ditetradecanoyl, n-C14:0)  (cytoplasm)
   Genes: ERR1022380.contigs.RAST.CDS.1411

16. stearoyl-1-acylglycerol-3-phosphate O-acyltransferase, EC 2.3.1.51
   1-octadecanoyl-sn-glycerol 3-phosphate + Stearoyl-CoA (n-C18:0CoA) => CoA + 1,2-dioctadecanoyl-sn-glycerol 3-phosphate  (cytoplasm)
   Genes: ERR1022380.contigs.RAST.CDS.825 or ERR1022380.contigs.RAST.CDS.1584

17. CDP-diacylglycerol synthetase (n-C18:0), EC 2.7.7.41
   CTP + H+ + 1,2-dioctadecanoyl-sn-glycerol 3-phosphate => CDP-1,2-dioctadecanoylglycerol + Diphosphate  (cytoplasm)
   Genes: ERR1022380.contigs.RAST.CDS.3900

18. Phosphatidylglycerol synthase (n-C18:0), EC 2.7.8.5
   CDP-1,2-dioctadecanoylglycerol + Glycerol 3-phosphate => CMP + H+ + Phosphatidylglycerophosphate (dioctadecanoyl, n-C18:0)  (cytoplasm)
   Genes: ERR1022380.contigs.RAST.CDS.1411

19. phosphatidylglycerol phosphate phosphatase (n-C18:0), EC 3.1.3.27
   H2O + Phosphatidylglycerophosphate (dioctadecanoyl, n-C18:0) => Phosphatidylglycerol (dioctadecanoyl, n-C18:0) + phosphate  (cytoplasm)

20. stearoyl-cardiolipin synthase, EC 2.7.8.-
   2 Phosphatidylglycerol (dioctadecanoyl, n-C18:0) <=> cardiolipin (tetraoctadecanoyl, n-C18:0) + Glycerol  (cytoplasm)
   Genes: ERR1022380.contigs.RAST.CDS.3912 or ERR1022380.contigs.RAST.CDS.908

21. myristoyl-cardiolipin synthase, EC 2.7.8.-
   2 Phosphatidylglycerol (ditetradecanoyl, n-C14:0) <=> cardiolipin (tetratetradecanoyl, n-C14:0) + Glycerol  (cytoplasm)
   Genes: ERR1022380.contigs.RAST.CDS.3912 or ERR1022380.contigs.RAST.CDS.908

22. palmitoyl-cardiolipin synthase, EC 2.7.8.-
   2 Phosphatidylglycerol (dihexadecanoyl, n-C16:0) <=> cardiolipin (tetrahexadecanoyl, n-C16:0) + Glycerol  (cytoplasm)
   Genes: ERR1022380.contigs.RAST.CDS.908 or ERR1022380.contigs.RAST.CDS.3912

23. anteisopentadecanoyl-cardiolipin synthase, EC 2.7.8.-
   2 Phosphatidylglycerol (12-methyl-tetradecanoyl, anteiso-C15) <=> cardiolipin (12-methyl-tetradecanoyl, anteiso-C15) + Glycerol  (cytoplasm)
   Genes: ERR1022380.contigs.RAST.CDS.908 or ERR1022380.contigs.RAST.CDS.3912

24. anteisoheptadecanoyl-cardiolipin synthase, EC 2.7.8.-
   2 Phosphatidylglycerol (14-methyl-hexadecanoyl, anteiso-C17) <=> cardiolipin (14-methyl-hexadecanoyl, anteiso-C17) + Glycerol  (cytoplasm)
   Genes: ERR1022380.contigs.RAST.CDS.908 or ERR1022380.contigs.RAST.CDS.3912

25. isotetradecanoyl-cardiolipin synthase, EC 2.7.8.-
   2 Phosphatidylglycerol (12-methyltridecanoyl, iso-C14) <=> cardiolipin (12-methyl-tridecanoyl, iso-C14) + Glycerol  (cytoplasm)
   Genes: ERR1022380.contigs.RAST.CDS.908 or ERR1022380.contigs.RAST.CDS.3912

26. isopentadecanoyl-cardiolipin synthase, EC 2.7.8.-
   2 Phosphatidylglycerol (13-methyltetradecanoyl, iso-C15) <=> cardiolipin (13-methyl-tetradecanoyl, iso-C15) + Glycerol  (cytoplasm)
   Genes: ERR1022380.contigs.RAST.CDS.3912 or ERR1022380.contigs.RAST.CDS.908

27. isohexadecanoyl-cardiolipin synthase, EC 2.7.8.-
   2 Phosphatidylglycerol (14-methylpentadecanoyl, iso-C16) <=> cardiolipin (14-methyl-pentadecanoyl, iso-C16) + Glycerol  (cytoplasm)
   Genes: ERR1022380.contigs.RAST.CDS.908 or ERR1022380.contigs.RAST.CDS.3912

28. isoheptadecanoyl-cardiolipin synthase, EC 2.7.8.-
   2 Phosphatidylglycerol (15-methyl-hexadecanoyl, iso-C17) <=> cardiolipin (15-methyl-hexadecanoyl, iso-C17) + Glycerol  (cytoplasm)
   Genes: ERR1022380.contigs.RAST.CDS.908 or ERR1022380.contigs.RAST.CDS.3912

29. Glycerol dehydrogenase, EC 1.1.1.6
   Glycerol + NAD+ => glycerone + H+ + NADH  (cytoplasm)
   Genes: ERR1022380.contigs.RAST.CDS.318

30. dihydroxyacetone kinase, EC 2.7.1.29
   ATP + glycerone => ADP + Dihydroxyacetone phosphate + H+  (cytoplasm)
   Genes: ERR1022380.contigs.RAST.CDS.2925 or ERR1022380.contigs.RAST.CDS.1572

31. Alkaline Phosphatase, EC 3.1.3.1
   Dihydroxyacetone phosphate + H2O => glycerone + phosphate  (cytoplasm)
   Genes: ERR1022380.contigs.RAST.CDS.3744

32. Glycerol-3-Phosphate Dehydrogenase (NAD), EC 1.1.1.94
   Glycerol 3-phosphate + NAD+ <=> Dihydroxyacetone phosphate + H+ + NADH  (cytoplasm)
   Genes: ERR1022380.contigs.RAST.CDS.1493

33. Glycerol Kinase, EC 2.7.1.30
   ATP + Glycerol => ADP + Glycerol 3-phosphate + H+  (cytoplasm)
   Genes: ERR1022380.contigs.RAST.CDS.4357

34. glycerol-3-phosphate acyltransferase (C12:0), EC 2.3.1.15
   Dodecanoyl-ACP (n-C12:0ACP) + Glycerol 3-phosphate => 1-acyl-sn-glycerol 3-phosphate(2-) + acyl carrier protein  (cytoplasm)
   Genes: ERR1022380.contigs.RAST.CDS.1492 and ERR1022380.contigs.RAST.CDS.1686

35. 1-tetradecanoyl-sn-glycerol 3-phosphate O-acyltransferase (n-C12:0), EC 2.3.1.51
   1-acyl-sn-glycerol 3-phosphate(2-) + Dodecanoyl-ACP (n-C12:0ACP) => acyl carrier protein + 1,2-didodecanoyl-sn-glycerol 3-phosphate  (cytoplasm)
   Genes: ERR1022380.contigs.RAST.CDS.1584 or ERR1022380.contigs.RAST.CDS.825

36. CDP-diacylglycerol synthetase (n-C12:0), EC 2.7.7.41
   CTP + H+ + 1,2-didodecanoyl-sn-glycerol 3-phosphate => CDP-1,2-didodecanoylglycerol + Diphosphate  (cytoplasm)
   Genes: ERR1022380.contigs.RAST.CDS.3900

37. Phosphatidylglycerol synthase (n-C12:0), EC 2.7.8.5
   CDP-1,2-didodecanoylglycerol + Glycerol 3-phosphate => CMP + H+ + Phosphatidylglycerophosphate (didodecanoyl, n-C12:0)  (cytoplasm)
   Genes: ERR1022380.contigs.RAST.CDS.1411

38. Lysophospholipase L1 (2-acylglycerophosphotidate, n-C12:0), EC 3.1.1.5
   1-acyl-sn-glycerol 3-phosphate(2-) + H2O => laurate + Glycerol 3-phosphate + H+  (cytoplasm)
   Genes: ERR1022380.contigs.RAST.CDS.1477 or ERR1022380.contigs.RAST.CDS.4144 or ERR1022380.contigs.RAST.CDS.290 or ERR1022380.contigs.RAST.CDS.3849 or ERR1022380.contigs.RAST.CDS.3544 or ERR1022380.contigs.RAST.CDS.3323 or ERR1022380.contigs.RAST.CDS.4011 or ERR1022380.contigs.RAST.CDS.928 or ERR1022380.contigs.RAST.CDS.1272 or ERR1022380.contigs.RAST.CDS.2916 or ERR1022380.contigs.RAST.CDS.2672 or ERR1022380.contigs.RAST.CDS.1426

39. glycerol-3-phosphate acyltransferase (C14:0), EC 2.3.1.15
   Glycerol 3-phosphate + Myristoyl-ACP (n-C14:0ACP) => 1-tetradecanoyl-sn-glycerol 3-phosphate + acyl carrier protein  (cytoplasm)
   Genes: ERR1022380.contigs.RAST.CDS.1686 and ERR1022380.contigs.RAST.CDS.1492

40. 1-tetradecanoyl-sn-glycerol 3-phosphate O-acyltransferase (n-C14:0), EC 2.3.1.51
   1-tetradecanoyl-sn-glycerol 3-phosphate + Myristoyl-ACP (n-C14:0ACP) => acyl carrier protein + 1,2-ditetradecanoyl-sn-glycerol 3-phosphate  (cytoplasm)
   Genes: ERR1022380.contigs.RAST.CDS.825 or ERR1022380.contigs.RAST.CDS.1584

41. Lysophospholipase L1 (2-acylglycerophosphotidate, n-C14:0), EC 3.1.1.5
   1-tetradecanoyl-sn-glycerol 3-phosphate + H2O => Glycerol 3-phosphate + H+ + tetradecanoate (n-C14:0)  (cytoplasm)
   Genes: ERR1022380.contigs.RAST.CDS.3323 or ERR1022380.contigs.RAST.CDS.3544 or ERR1022380.contigs.RAST.CDS.290 or ERR1022380.contigs.RAST.CDS.3849 or ERR1022380.contigs.RAST.CDS.1477 or ERR1022380.contigs.RAST.CDS.4144 or ERR1022380.contigs.RAST.CDS.2672 or ERR1022380.contigs.RAST.CDS.1426 or ERR1022380.contigs.RAST.CDS.1272 or ERR1022380.contigs.RAST.CDS.2916 or ERR1022380.contigs.RAST.CDS.928 or ERR1022380.contigs.RAST.CDS.4011

42. glycerol-3-phosphate acyltransferase (C14:1), EC 2.3.1.15
   Glycerol 3-phosphate + cis-tetradec-7-enoyl-[acyl-carrier protein] (n-C14:1) => 1-tetradec-7-enoyl-sn-glycerol 3-phosphate + acyl carrier protein  (cytoplasm)
   Genes: ERR1022380.contigs.RAST.CDS.1686 and ERR1022380.contigs.RAST.CDS.1492

43. 1-tetradec-7-enoyl-sn-glycerol 3-phosphate O-acyltransferase (n-C14:1), EC 2.3.1.51
   1-tetradec-7-enoyl-sn-glycerol 3-phosphate + cis-tetradec-7-enoyl-[acyl-carrier protein] (n-C14:1) => acyl carrier protein + 1,2-ditetradec-7-enoyl-sn-glycerol 3-phosphate  (cytoplasm)
   Genes: ERR1022380.contigs.RAST.CDS.825 or ERR1022380.contigs.RAST.CDS.1584

44. CDP-diacylglycerol synthetase (n-C14:1), EC 2.7.7.41
   CTP + H+ + 1,2-ditetradec-7-enoyl-sn-glycerol 3-phosphate => CDP-1,2-ditetradec-7-enoylglycerol + Diphosphate  (cytoplasm)
   Genes: ERR1022380.contigs.RAST.CDS.3900

45. Phosphatidylglycerol synthase (n-C14:1), EC 2.7.8.5
   CDP-1,2-ditetradec-7-enoylglycerol + Glycerol 3-phosphate => CMP + H+ + Phosphatidylglycerophosphate (ditetradec-7-enoyl, n-C14:1)  (cytoplasm)
   Genes: ERR1022380.contigs.RAST.CDS.1411

46. Lysophospholipase L1 (2-acylglycerophosphotidate, n-C14:1), EC 3.1.1.5
   1-tetradec-7-enoyl-sn-glycerol 3-phosphate + H2O => Glycerol 3-phosphate + H+ + tetradecenoate (n-C14:1)  (cytoplasm)
   Genes: ERR1022380.contigs.RAST.CDS.4144 or ERR1022380.contigs.RAST.CDS.1477 or ERR1022380.contigs.RAST.CDS.3323 or ERR1022380.contigs.RAST.CDS.3544 or ERR1022380.contigs.RAST.CDS.290 or ERR1022380.contigs.RAST.CDS.3849 or ERR1022380.contigs.RAST.CDS.1426 or ERR1022380.contigs.RAST.CDS.2672 or ERR1022380.contigs.RAST.CDS.1272 or ERR1022380.contigs.RAST.CDS.2916 or ERR1022380.contigs.RAST.CDS.928 or ERR1022380.contigs.RAST.CDS.4011

47. glycerol-3-phosphate acyltransferase (C16:0), EC 2.3.1.15
   Glycerol 3-phosphate + Palmitoyl-ACP (n-C16:0ACP) => 1-hexadecanoyl-sn-glycerol 3-phosphate + acyl carrier protein  (cytoplasm)
   Genes: ERR1022380.contigs.RAST.CDS.1492 and ERR1022380.contigs.RAST.CDS.1686

48. palmitoyl-1-acylglycerol-3-phosphate O-acyltransferase, EC 2.3.1.51
   1-hexadecanoyl-sn-glycerol 3-phosphate + Palmitoyl-CoA (n-C16:0CoA) => CoA + 1,2-dihexadecanoyl-sn-glycerol 3-phosphate  (cytoplasm)
   Genes: ERR1022380.contigs.RAST.CDS.1584 or ERR1022380.contigs.RAST.CDS.825

49. CDP-diacylglycerol synthetase (n-C16:0), EC 2.7.7.41
   CTP + H+ + 1,2-dihexadecanoyl-sn-glycerol 3-phosphate => CDP-1,2-dihexadecanoylglycerol + Diphosphate  (cytoplasm)
   Genes: ERR1022380.contigs.RAST.CDS.3900

50. Phosphatidylglycerol synthase (n-C16:0), EC 2.7.8.5
   CDP-1,2-dihexadecanoylglycerol + Glycerol 3-phosphate => CMP + H+ + Phosphatidylglycerophosphate (dihexadecanoyl, n-C16:0)  (cytoplasm)
   Genes: ERR1022380.contigs.RAST.CDS.1411

51. 1-hexadecanoyl-sn-glycerol 3-phosphate O-acyltransferase (n-C16:0), EC 2.3.1.51
   1-hexadecanoyl-sn-glycerol 3-phosphate + Palmitoyl-ACP (n-C16:0ACP) => acyl carrier protein + 1,2-dihexadecanoyl-sn-glycerol 3-phosphate  (cytoplasm)
   Genes: ERR1022380.contigs.RAST.CDS.1584 or ERR1022380.contigs.RAST.CDS.825

52. Lysophospholipase L1 (2-acylglycerophosphotidate, n-C16:0), EC 3.1.1.5
   1-hexadecanoyl-sn-glycerol 3-phosphate + H2O => Glycerol 3-phosphate + H+ + Hexadecanoate (n-C16:0)  (cytoplasm)
   Genes: ERR1022380.contigs.RAST.CDS.3544 or ERR1022380.contigs.RAST.CDS.3323 or ERR1022380.contigs.RAST.CDS.290 or ERR1022380.contigs.RAST.CDS.3849 or ERR1022380.contigs.RAST.CDS.1477 or ERR1022380.contigs.RAST.CDS.4144 or ERR1022380.contigs.RAST.CDS.1272 or ERR1022380.contigs.RAST.CDS.2916 or ERR1022380.contigs.RAST.CDS.4011 or ERR1022380.contigs.RAST.CDS.928 or ERR1022380.contigs.RAST.CDS.2672 or ERR1022380.contigs.RAST.CDS.1426

53. glycerol-3-phosphate acyltransferase (C16:1), EC 2.3.1.15
   Glycerol 3-phosphate + cis-hexadec-9-enoyl-[acyl-carrier protein] (n-C16:1) => 1-hexadec-9-enoyl-sn-glycerol 3-phosphate + acyl carrier protein  (cytoplasm)
   Genes: ERR1022380.contigs.RAST.CDS.1686 and ERR1022380.contigs.RAST.CDS.1492

54. 1-hexadec-7-enoyl-sn-glycerol 3-phosphate O-acyltransferase (n-C16:1), EC 2.3.1.51
   1-hexadec-9-enoyl-sn-glycerol 3-phosphate + cis-hexadec-9-enoyl-[acyl-carrier protein] (n-C16:1) => acyl carrier protein + 1,2-dihexadec-9-enoyl-sn-glycerol 3-phosphate  (cytoplasm)
   Genes: ERR1022380.contigs.RAST.CDS.825 or ERR1022380.contigs.RAST.CDS.1584

55. CDP-diacylglycerol synthetase (n-C16:1), EC 2.7.7.41
   CTP + H+ + 1,2-dihexadec-9-enoyl-sn-glycerol 3-phosphate => CDP-1,2-dihexadec-9-enoylglycerol + Diphosphate  (cytoplasm)
   Genes: ERR1022380.contigs.RAST.CDS.3900

56. Phosphatidylglycerol synthase (n-C16:1), EC 2.7.8.5
   CDP-1,2-dihexadec-9-enoylglycerol + Glycerol 3-phosphate => CMP + H+ + Phosphatidylglycerophosphate (dihexadec-9-enoyl, n-C16:1)  (cytoplasm)
   Genes: ERR1022380.contigs.RAST.CDS.1411

57. Lysophospholipase L1 (2-acylglycerophosphotidate, n-C16:1), EC 3.1.1.5
   1-hexadec-9-enoyl-sn-glycerol 3-phosphate + H2O => Glycerol 3-phosphate + H+ + Hexadecenoate (n-C16:1)  (cytoplasm)
   Genes: ERR1022380.contigs.RAST.CDS.2672 or ERR1022380.contigs.RAST.CDS.1426 or ERR1022380.contigs.RAST.CDS.2916 or ERR1022380.contigs.RAST.CDS.1272 or ERR1022380.contigs.RAST.CDS.4011 or ERR1022380.contigs.RAST.CDS.928 or ERR1022380.contigs.RAST.CDS.4144 or ERR1022380.contigs.RAST.CDS.1477 or ERR1022380.contigs.RAST.CDS.3544 or ERR1022380.contigs.RAST.CDS.3323 or ERR1022380.contigs.RAST.CDS.290 or ERR1022380.contigs.RAST.CDS.3849

58. glycerol-3-phosphate acyltransferase (C18:0), EC 2.3.1.15
   Glycerol 3-phosphate + Octadecanoyl-ACP (n-C18:0ACP) => 1-octadecanoyl-sn-glycerol 3-phosphate + acyl carrier protein  (cytoplasm)
   Genes: ERR1022380.contigs.RAST.CDS.1492 and ERR1022380.contigs.RAST.CDS.1686

59. 1-octadecanoyl-sn-glycerol 3-phosphate O-acyltransferase (n-C18:0), EC 2.3.1.51
   1-octadecanoyl-sn-glycerol 3-phosphate + Octadecanoyl-ACP (n-C18:0ACP) => acyl carrier protein + 1,2-dioctadecanoyl-sn-glycerol 3-phosphate  (cytoplasm)
   Genes: ERR1022380.contigs.RAST.CDS.825 or ERR1022380.contigs.RAST.CDS.1584

60. Lysophospholipase L1 (2-acylglycerophosphotidate, n-C18:0), EC 3.1.1.5
   1-octadecanoyl-sn-glycerol 3-phosphate + H2O => Glycerol 3-phosphate + H+ + octadecanoate (n-C18:0)  (cytoplasm)
   Genes: ERR1022380.contigs.RAST.CDS.1477 or ERR1022380.contigs.RAST.CDS.4144 or ERR1022380.contigs.RAST.CDS.3544 or ERR1022380.contigs.RAST.CDS.3323 or ERR1022380.contigs.RAST.CDS.290 or ERR1022380.contigs.RAST.CDS.3849 or ERR1022380.contigs.RAST.CDS.2916 or ERR1022380.contigs.RAST.CDS.1272 or ERR1022380.contigs.RAST.CDS.928 or ERR1022380.contigs.RAST.CDS.4011 or ERR1022380.contigs.RAST.CDS.2672 or ERR1022380.contigs.RAST.CDS.1426

61. glycerol-3-phosphate acyltransferase (C18:1), EC 2.3.1.15
   Glycerol 3-phosphate + cis-octadec-11-enoyl-[acyl-carrier protein] (n-C18:1) => 1-octadec-11-enoyl-sn-glycerol 3-phosphate + acyl carrier protein  (cytoplasm)
   Genes: ERR1022380.contigs.RAST.CDS.1492 and ERR1022380.contigs.RAST.CDS.1686

62. 1-octadec-7-enoyl-sn-glycerol 3-phosphate O-acyltransferase (n-C18:1), EC 2.3.1.51
   1-octadec-11-enoyl-sn-glycerol 3-phosphate + cis-octadec-11-enoyl-[acyl-carrier protein] (n-C18:1) => acyl carrier protein + 1,2-dioctadec-11-enoyl-sn-glycerol 3-phosphate  (cytoplasm)
   Genes: ERR1022380.contigs.RAST.CDS.825 or ERR1022380.contigs.RAST.CDS.1584

63. CDP-diacylglycerol synthetase (n-C18:1), EC 2.7.7.41
   CTP + H+ + 1,2-dioctadec-11-enoyl-sn-glycerol 3-phosphate => CDP-1,2-dioctadec-11-enoylglycerol + Diphosphate  (cytoplasm)
   Genes: ERR1022380.contigs.RAST.CDS.3900

64. Phosphatidylglycerol synthase (n-C18:1), EC 2.7.8.5
   CDP-1,2-dioctadec-11-enoylglycerol + Glycerol 3-phosphate => CMP + H+ + Phosphatidylglycerophosphate (dioctadec-11-enoyl, n-C18:1)  (cytoplasm)
   Genes: ERR1022380.contigs.RAST.CDS.1411

65. Lysophospholipase L1 (2-acylglycerophosphotidate, n-C18:1), EC 3.1.1.5
   1-octadec-11-enoyl-sn-glycerol 3-phosphate + H2O => Glycerol 3-phosphate + H+ + octadecenoate (n-C18:1)  (cytoplasm)
   Genes: ERR1022380.contigs.RAST.CDS.1477 or ERR1022380.contigs.RAST.CDS.4144 or ERR1022380.contigs.RAST.CDS.290 or ERR1022380.contigs.RAST.CDS.3849 or ERR1022380.contigs.RAST.CDS.3323 or ERR1022380.contigs.RAST.CDS.3544 or ERR1022380.contigs.RAST.CDS.2672 or ERR1022380.contigs.RAST.CDS.1426 or ERR1022380.contigs.RAST.CDS.928 or ERR1022380.contigs.RAST.CDS.4011 or ERR1022380.contigs.RAST.CDS.2916 or ERR1022380.contigs.RAST.CDS.1272

66. anteisopentadecanoyl-glycerol-3-phosphate O-acyltransferase, EC 2.3.1.15
   fa4coa,Anteiso-C15:0 CoA Anteisopentadecanoyl-CoA + Glycerol 3-phosphate + H+ => 1-anteisopentadecanoyl-sn-glycerol 3-phosphate (12-methyl-tetradecanoyl, anteiso-C15) + CoA  (cytoplasm)
   Genes: ERR1022380.contigs.RAST.CDS.1492 and ERR1022380.contigs.RAST.CDS.1686

67. anteisopentadecanoyl-1-acylglycerol-3-phosphate O-acyltransferase, EC 2.3.1.51
   1-anteisopentadecanoyl-sn-glycerol 3-phosphate (12-methyl-tetradecanoyl, anteiso-C15) + fa4coa,Anteiso-C15:0 CoA Anteisopentadecanoyl-CoA => CoA + H+ + 1,2-dianteisopentadecanoyl-sn-glycerol 3-phosphate (12-methyl-tetradecanoyl, anteiso-C15)  (cytoplasm)
   Genes: ERR1022380.contigs.RAST.CDS.1584 or ERR1022380.contigs.RAST.CDS.825

68. anteisopentadecanoyl-phosphatidate cytidylyltransferase, EC 2.7.7.41
   CTP + H+ + 1,2-dianteisopentadecanoyl-sn-glycerol 3-phosphate (12-methyl-tetradecanoyl, anteiso-C15) => CDP-1,2-dianteisopentadecanoylglycerol (12-methyl-tetradecanoyl, anteiso-C15) + Diphosphate  (cytoplasm)
   Genes: ERR1022380.contigs.RAST.CDS.3900

69. anteisopentadecanoyl-CDPdiacylglycerolsn-glycerol-3-phosphate 3-phosphatidyltransferase, EC 2.7.8.5
   CDP-1,2-dianteisopentadecanoylglycerol (12-methyl-tetradecanoyl, anteiso-C15) + Glycerol 3-phosphate => CMP + H+ + Phosphatidylglycerophosphate (12-methyl-tetradecanoyl, anteiso-C15)  (cytoplasm)
   Genes: ERR1022380.contigs.RAST.CDS.1411

70. anteisoheptadecanoyl-glycerol-3-phosphate O-acyltransferase, EC 2.3.1.15
   fa12coa,Anteiso-C17:0 CoA Anteisoheptadecanoyl-CoA + Glycerol 3-phosphate => 1-anteisoheptadecanoyl-sn-glycerol 3-phosphate (14-methyl-hexadecanoyl, anteiso-C17) + CoA  (cytoplasm)
   Genes: ERR1022380.contigs.RAST.CDS.1492 and ERR1022380.contigs.RAST.CDS.1686

71. anteisoheptadecanoyl-1-acylglycerol-3-phosphate O-acyltransferase, EC 2.3.1.51
   1-anteisoheptadecanoyl-sn-glycerol 3-phosphate (14-methyl-hexadecanoyl, anteiso-C17) + fa12coa,Anteiso-C17:0 CoA Anteisoheptadecanoyl-CoA => CoA + 1,2-dianteisoheptadecanoyl-sn-glycerol 3-phosphate (14-methyl-hexadecanoyl, anteiso-C17)  (cytoplasm)
   Genes: ERR1022380.contigs.RAST.CDS.1584 or ERR1022380.contigs.RAST.CDS.825

72. anteisoheptadecanoyl-phosphatidate cytidylyltransferase, EC 2.7.7.41
   CTP + H+ + 1,2-dianteisoheptadecanoyl-sn-glycerol 3-phosphate (14-methyl-hexadecanoyl, anteiso-C17) => CDP-1,2-dianteisoheptadecanoylglycerol (14-methyl-hexadecanoyl, anteiso-C17) + Diphosphate  (cytoplasm)
   Genes: ERR1022380.contigs.RAST.CDS.3900

73. anteisoheptadecanoyl-CDPdiacylglycerolsn-glycerol-3-phosphate 3-phosphatidyltransferase, EC 2.7.8.5
   CDP-1,2-dianteisoheptadecanoylglycerol (14-methyl-hexadecanoyl, anteiso-C17) + Glycerol 3-phosphate => CMP + H+ + Phosphatidylglycerophosphate (14-methyl-hexadecanoyl, anteiso-C17)  (cytoplasm)
   Genes: ERR1022380.contigs.RAST.CDS.1411

74. anteisoheptadecanoyl-Phosphatidylglycerophosphate phosphohydrolase, EC 3.1.3.27
   H2O + Phosphatidylglycerophosphate (14-methyl-hexadecanoyl, anteiso-C17) => Phosphatidylglycerol (14-methyl-hexadecanoyl, anteiso-C17) + phosphate  (cytoplasm)

75. anteisoheptadecanoyl-CDPdiacylglycerol-serine O-phosphatidyltransferase, EC 2.7.8.8
   CDP-1,2-dianteisoheptadecanoylglycerol (14-methyl-hexadecanoyl, anteiso-C17) + L-serine => CMP + H+ + Phosphatidylserine (14-methyl-hexadecanoyl, anteiso-C17)  (cytoplasm)

76. anteisoheptadecanoyl-phosphatidylserine decarboxylase, EC 4.1.1.65
   H+ + Phosphatidylserine (14-methyl-hexadecanoyl, anteiso-C17) => CO2 + Phosphatidylethanolamine (14-methyl-hexadecanoyl, anteiso-C17)  (cytoplasm)

77. isotetradecanoyl-glycerol-3-phosphate O-acyltransferase, EC 2.3.1.15
   Glycerol 3-phosphate + H+ + fa1coa,Iso-C14:0 CoA Isotetradecanoyl-CoA => 1-isotetradecanoyl-sn-glycerol 3-phosphate (12-methyl-tridecanoyl, iso-C14) + CoA  (cytoplasm)
   Genes: ERR1022380.contigs.RAST.CDS.1686 and ERR1022380.contigs.RAST.CDS.1492

78. isotetradecanoyl-1-acylglycerol-3-phosphate O-acyltransferase, EC 2.3.1.51
   1-isotetradecanoyl-sn-glycerol 3-phosphate (12-methyl-tridecanoyl, iso-C14) + fa1coa,Iso-C14:0 CoA Isotetradecanoyl-CoA => CoA + H+ + 1,2-diisotetradecanoyl-sn-glycerol 3-phosphate (12-methyl-tridecanoyl, iso-C14)  (cytoplasm)
   Genes: ERR1022380.contigs.RAST.CDS.825 or ERR1022380.contigs.RAST.CDS.1584

79. isotetradecanoyl-phosphatidate cytidylyltransferase, EC 2.7.7.41
   CTP + H+ + 1,2-diisotetradecanoyl-sn-glycerol 3-phosphate (12-methyl-tridecanoyl, iso-C14) => CDP-1,2-diisotetradecanoylglycerol (12-methyl-tridecanoyl, iso-C14) + Diphosphate  (cytoplasm)
   Genes: ERR1022380.contigs.RAST.CDS.3900

80. isotetradecanoyl-CDPdiacylglycerolsn-glycerol-3-phosphate 3-phosphatidyltransferase, EC 2.7.8.5
   CDP-1,2-diisotetradecanoylglycerol (12-methyl-tridecanoyl, iso-C14) + Glycerol 3-phosphate => CMP + H+ + Phosphatidylglycerophosphate (12-methyltridecanoyl, iso-C14)  (cytoplasm)
   Genes: ERR1022380.contigs.RAST.CDS.1411

81. isopentadecanoyl-glycerol-3-phosphate O-acyltransferase, EC 2.3.1.15
   Glycerol 3-phosphate + H+ + fa3coa,Iso-C15:0 CoA Isopentadecanoyl-CoA => 1-isopentadecanoyl-sn-glycerol 3-phosphate (13-methyl-tetradecanoyl, iso-C15) + CoA  (cytoplasm)
   Genes: ERR1022380.contigs.RAST.CDS.1686 and ERR1022380.contigs.RAST.CDS.1492

82. isopentadecanoyl-1-acylglycerol-3-phosphate O-acyltransferase, EC 2.3.1.51
   1-isopentadecanoyl-sn-glycerol 3-phosphate (13-methyl-tetradecanoyl, iso-C15) + fa3coa,Iso-C15:0 CoA Isopentadecanoyl-CoA => CoA + H+ + 1,2-diisopentadecanoyl-sn-glycerol 3-phosphate (13-methyl-tetradecanoyl, iso-C15)  (cytoplasm)
   Genes: ERR1022380.contigs.RAST.CDS.825 or ERR1022380.contigs.RAST.CDS.1584

83. isopentadecanoyl-phosphatidate cytidylyltransferase, EC 2.7.7.41
   CTP + H+ + 1,2-diisopentadecanoyl-sn-glycerol 3-phosphate (13-methyl-tetradecanoyl, iso-C15) => CDP-1,2-diisopentadecanoylglycerol (13-methyl-tetradecanoyl, iso-C15) + Diphosphate  (cytoplasm)
   Genes: ERR1022380.contigs.RAST.CDS.3900

84. isopentadecanoyl-CDPdiacylglycerolsn-glycerol-3-phosphate 3-phosphatidyltransferase, EC 2.7.8.5
   CDP-1,2-diisopentadecanoylglycerol (13-methyl-tetradecanoyl, iso-C15) + Glycerol 3-phosphate => CMP + H+ + Phosphatidylglycerophosphate (13-methyltetradecanoyl, iso-C15)  (cytoplasm)
   Genes: ERR1022380.contigs.RAST.CDS.1411

85. isohexadecanoyl-glycerol-3-phosphate O-acyltransferase, EC 2.3.1.15
   Glycerol 3-phosphate + H+ + fa6coa,Iso-C16:0 CoA Isohexadecanoyl-CoA => 1-isohexadecanoyl-sn-glycerol 3-phosphate (14-methyl-pentadecanoyl, iso-C16) + CoA  (cytoplasm)
   Genes: ERR1022380.contigs.RAST.CDS.1492 and ERR1022380.contigs.RAST.CDS.1686

86. isohexadecanoyl-1-acylglycerol-3-phosphate O-acyltransferase, EC 2.3.1.51
   1-isohexadecanoyl-sn-glycerol 3-phosphate (14-methyl-pentadecanoyl, iso-C16) + fa6coa,Iso-C16:0 CoA Isohexadecanoyl-CoA => CoA + H+ + 1,2-diisohexadecanoyl-sn-glycerol 3-phosphate (14-methyl-pentadecanoyl, iso-C16)  (cytoplasm)
   Genes: ERR1022380.contigs.RAST.CDS.825 or ERR1022380.contigs.RAST.CDS.1584

87. isohexadecanoyl-phosphatidate cytidylyltransferase, EC 2.7.7.41
   CTP + H+ + 1,2-diisohexadecanoyl-sn-glycerol 3-phosphate (14-methyl-pentadecanoyl, iso-C16) => CDP-1,2-diisohexadecanoylglycerol (14-methyl-pentadecanoyl, iso-C16) + Diphosphate  (cytoplasm)
   Genes: ERR1022380.contigs.RAST.CDS.3900

88. isohexadecanoyl-CDPdiacylglycerolsn-glycerol-3-phosphate 3-phosphatidyltransferase, EC 2.7.8.5
   CDP-1,2-diisohexadecanoylglycerol (14-methyl-pentadecanoyl, iso-C16) + Glycerol 3-phosphate => CMP + H+ + Phosphatidylglycerophosphate (14-methylpentadecanoyl, iso-C16)  (cytoplasm)
   Genes: ERR1022380.contigs.RAST.CDS.1411